Fatty acids biosynthesis in Acuticoccus I52.16.1

Genome GCF_022865125.1 (Alphaproteobacteria); 15 of 15 orthologous groups present.

- AccA, Acetyl-CoA carboxylase alpha subunit (COG0825; EC 6.4.1.2): MRB58_RS17580 (WP_244778398.1, 318 aa)
  hydrogencarbonate + acetyl-CoA + ATP = malonyl-CoA + ADP + phosphate + H(+)
- AccB, Biotin carboxyl carrier protein (COG0511): MRB58_RS04550 (WP_244780550.1, 78 aa), MRB58_RS14480 (WP_244777834.1, 148 aa)
- AccC, Biotin carboxylase (COG0439; EC 6.3.4.14): MRB58_RS14475 (WP_244777833.1, 448 aa)
  N(6)-biotinyl-L-lysyl-[protein] + hydrogencarbonate + ATP = N(6)-carboxybiotinyl-L-lysyl-[protein] + ADP + phosphate + H(+)
- AccD, Acetyl-CoA carboxylase beta subunit (COG0777; EC 6.4.1.2): MRB58_RS16285 (WP_244778163.1, 336 aa)
  hydrogencarbonate + acetyl-CoA + ATP = malonyl-CoA + ADP + phosphate + H(+)
- FabD, Malonyl CoA-acyl carrier protein transacylase (COG0331; EC 2.3.1.39): MRB58_RS17750 (WP_244778428.1, 321 aa), MRB58_RS18880 (WP_244778638.1, 314 aa)
  holo-[ACP] + malonyl-CoA = malonyl-[ACP] + CoA
- FabH, 3-oxoacyl-[acyl-carrier-protein] synthase III (COG0332; EC 2.3.1.41;EC 2.3.1.180): MRB58_RS17990 (WP_244782039.1, 325 aa)
  a fatty acyl-[ACP] + malonyl-[ACP] + H(+) = a 3-oxoacyl-[ACP] + holo-[ACP] + CO2; malonyl-[ACP] + acetyl-CoA + H(+) = 3-oxobutanoyl-[ACP] + CO2 + CoA
- FabG, 3-oxoacyl-[acyl-carrier-protein] reductase (COG1028; EC 1.1.1.100): MRB58_RS00790 (WP_244779746.1, 258 aa), MRB58_RS01420 (WP_244779860.1, 240 aa), MRB58_RS01970 (WP_244779966.1, 262 aa), MRB58_RS02090 (WP_244779986.1, 256 aa), MRB58_RS02130 (WP_244779994.1, 257 aa), MRB58_RS02230 (WP_244780011.1, 247 aa), MRB58_RS02765 (WP_244780176.1, 261 aa), MRB58_RS03275 (WP_244780281.1, 254 aa), MRB58_RS03520 (WP_244780330.1, 245 aa), MRB58_RS03930 (WP_244781886.1, 243 aa), MRB58_RS04110 (WP_244780438.1, 256 aa), MRB58_RS04115 (WP_244780439.1, 267 aa), MRB58_RS04160 (WP_244780449.1, 232 aa), MRB58_RS04495 (WP_244780529.1, 243 aa), MRB58_RS04915 (WP_244780620.1, 258 aa), MRB58_RS05285 (WP_244780682.1, 251 aa), MRB58_RS05635 (WP_244780749.1, 271 aa), MRB58_RS05970 (WP_244780811.1, 260 aa), MRB58_RS06280 (WP_244780869.1, 260 aa), MRB58_RS07320 (WP_244781070.1, 259 aa), MRB58_RS07905 (WP_244781182.1, 240 aa), MRB58_RS08165 (WP_244781223.1, 246 aa), MRB58_RS08240 (WP_244781238.1, 250 aa), MRB58_RS08315 (WP_244781252.1, 269 aa), MRB58_RS09225 (WP_244781422.1, 253 aa), MRB58_RS09490 (WP_244781471.1, 258 aa), MRB58_RS09545 (WP_244781944.1, 226 aa), MRB58_RS10260 (WP_244781613.1, 259 aa), MRB58_RS10355 (WP_244781630.1, 258 aa), MRB58_RS10395 (WP_244781638.1, 267 aa), MRB58_RS10405 (WP_244781640.1, 249 aa), MRB58_RS10430 (WP_244781644.1, 251 aa), MRB58_RS10680 (WP_244781689.1, 249 aa), MRB58_RS11740 (WP_244777143.1, 232 aa), MRB58_RS11765 (WP_244777149.1, 249 aa), MRB58_RS12035 (WP_244777241.1, 250 aa), MRB58_RS12145 (WP_244777276.1, 304 aa), MRB58_RS12215 (WP_244777304.1, 265 aa), MRB58_RS12295 (WP_244777330.1, 249 aa), MRB58_RS12520 (WP_244777402.1, 256 aa), MRB58_RS13415 (WP_244777634.1, 242 aa), MRB58_RS14165 (WP_244777776.1, 254 aa), MRB58_RS14225 (WP_244777787.1, 296 aa), MRB58_RS15275 (WP_244777981.1, 202 aa), MRB58_RS15425 (WP_244778010.1, 246 aa), MRB58_RS15490 (WP_244778023.1, 253 aa), MRB58_RS15620 (WP_244778046.1, 258 aa), MRB58_RS16530 (WP_244778207.1, 253 aa), MRB58_RS17140 (WP_244778319.1, 260 aa), MRB58_RS17620 (WP_244778405.1, 261 aa), MRB58_RS17755 (WP_244778429.1, 294 aa), MRB58_RS18885 (WP_244778639.1, 244 aa), MRB58_RS19155 (WP_244778690.1, 268 aa), MRB58_RS19250 (WP_244778707.1, 263 aa), MRB58_RS19450 (WP_244778745.1, 256 aa), MRB58_RS19525 (WP_244778759.1, 2435 aa), MRB58_RS19645 (WP_244778782.1, 258 aa), MRB58_RS21130 (WP_244779055.1, 254 aa), MRB58_RS21270 (WP_244779083.1, 1862 aa), MRB58_RS21280 (WP_244779085.1, 2560 aa), MRB58_RS21415 (WP_244779110.1, 264 aa), MRB58_RS21970 (WP_244779226.1, 246 aa), MRB58_RS22115 (WP_244779262.1, 274 aa), MRB58_RS22270 (WP_244779300.1, 234 aa), MRB58_RS24350 (WP_244782303.1, 253 aa)
  a (3R)-hydroxyacyl-[ACP] + NADP(+) = a 3-oxoacyl-[ACP] + NADPH + H(+)
- FabA, 3-hydroxymyristoyl/3-hydroxydecanoyl-[acyl carrier protein] dehydratase (COG0764; EC 4.2.1.59): MRB58_RS00915 (WP_244779768.1, 158 aa), MRB58_RS16240 (WP_244778155.1, 175 aa)
  a (3R)-hydroxyacyl-[ACP] = a (2E)-enoyl-[ACP] + H2O
- FabI, Enoyl-[acyl-carrier-protein] reductase (COG0623; EC 1.3.1.9): MRB58_RS14305 (WP_244777802.1, 273 aa), MRB58_RS16250 (WP_244778157.1, 290 aa)
  a 2,3-saturated acyl-[ACP] + NAD(+) = a (2E)-enoyl-[ACP] + NADH + H(+)
- FabB, 3-oxoacyl-[acyl-carrier-protein] synthase (COG0304; EC 2.3.1.41): MRB58_RS16245 (WP_244778156.1, 406 aa), MRB58_RS18895 (WP_244778640.1, 417 aa)
  a fatty acyl-[ACP] + malonyl-[ACP] + H(+) = a 3-oxoacyl-[ACP] + holo-[ACP] + CO2
- PaaJ, Acetyl-CoA acetyltransferase (COG0183; EC 2.3.1.9): MRB58_RS00545 (WP_244779698.1, 390 aa), MRB58_RS01870 (WP_244779947.1, 400 aa), MRB58_RS02760 (WP_244780175.1, 388 aa), MRB58_RS03460 (WP_244780318.1, 377 aa), MRB58_RS07895 (WP_244781181.1, 394 aa), MRB58_RS12150 (WP_244777278.1, 392 aa), MRB58_RS14230 (WP_244777788.1, 400 aa), MRB58_RS15285 (WP_244777983.1, 381 aa), MRB58_RS24090 (WP_244782323.1, 378 aa)
  2 acetyl-CoA = acetoacetyl-CoA + CoA
- FadB, 3-hydroxyacyl-CoA dehydrogenase (COG1250; EC 1.1.1.35): MRB58_RS01550 (WP_244779883.1, 316 aa), MRB58_RS02940 (WP_244780210.1, 702 aa), MRB58_RS13005 (WP_244777558.1, 292 aa), MRB58_RS14275 (WP_244777797.1, 691 aa), MRB58_RS15610 (WP_244778044.1, 307 aa), MRB58_RS24100 (WP_244782325.1, 711 aa)
  a (3S)-3-hydroxyacyl-CoA + NAD(+) = a 3-oxoacyl-CoA + NADH + H(+)
- CaiD, Enoyl-CoA hydratase/carnithine racemase (COG1024; EC 4.2.1.17;EC 4.2.1.149): MRB58_RS00550 (WP_244779699.1, 263 aa), MRB58_RS01555 (WP_244779884.1, 260 aa), MRB58_RS01610 (WP_244779895.1, 263 aa), MRB58_RS02940 (WP_244780210.1, 702 aa), MRB58_RS04925 (WP_244780622.1, 290 aa), MRB58_RS08790 (WP_244781341.1, 269 aa), MRB58_RS12165 (WP_244777285.1, 261 aa), MRB58_RS14275 (WP_244777797.1, 691 aa), MRB58_RS14355 (WP_244777810.1, 269 aa), MRB58_RS15290 (WP_244777984.1, 260 aa), MRB58_RS15760 (WP_244778071.1, 262 aa), MRB58_RS16470 (WP_244778198.1, 258 aa), MRB58_RS18325 (WP_244778532.1, 265 aa), MRB58_RS18400 (WP_244778544.1, 352 aa), MRB58_RS18535 (WP_244778571.1, 267 aa), MRB58_RS19440 (WP_244778743.1, 276 aa), MRB58_RS22665 (WP_244779404.1, 269 aa), MRB58_RS24080 (WP_244782321.1, 290 aa), MRB58_RS24100 (WP_244782325.1, 711 aa)
  (1) a 4-saturated-(3S)-3-hydroxyacyl-CoA = a (3E)-enoyl-CoA + H2O. (2) a (3S)-3-hydroxyacyl-CoA = a (2E)-enoyl-CoA + H2O; (R)-carnitinyl-CoA = crotonobetainyl-CoA + H2O
- CaiA, Acyl-CoA dehydrogenase (COG1960; EC 1.3.99.-): MRB58_RS00560 (WP_244779701.1, 380 aa), MRB58_RS00595 (WP_305853224.1, 382 aa), MRB58_RS00795 (WP_244779747.1, 560 aa), MRB58_RS04220 (WP_244780462.1, 391 aa), MRB58_RS08795 (WP_244781342.1, 593 aa), MRB58_RS10270 (WP_244781615.1, 389 aa), MRB58_RS10435 (WP_244781645.1, 402 aa), MRB58_RS10445 (WP_244781647.1, 404 aa), MRB58_RS12135 (WP_244777272.1, 387 aa), MRB58_RS12195 (WP_244777296.1, 391 aa), MRB58_RS12240 (WP_244777311.1, 388 aa), MRB58_RS13925 (WP_244777731.1, 393 aa), MRB58_RS14215 (WP_244777785.1, 388 aa), MRB58_RS14220 (WP_244777786.1, 382 aa), MRB58_RS14235 (WP_244777789.1, 413 aa), MRB58_RS14265 (WP_244777795.1, 353 aa), MRB58_RS14270 (WP_244777796.1, 395 aa), MRB58_RS14810 (WP_244777896.1, 606 aa), MRB58_RS14825 (WP_244777899.1, 424 aa), MRB58_RS15305 (WP_244777987.1, 352 aa), MRB58_RS15310 (WP_244777988.1, 384 aa), MRB58_RS15775 (WP_244778074.1, 385 aa), MRB58_RS15900 (WP_244778097.1, 588 aa), MRB58_RS16525 (WP_244778206.1, 382 aa), MRB58_RS17080 (WP_244778308.1, 558 aa), MRB58_RS18280 (WP_256461742.1, 384 aa), MRB58_RS19435 (WP_244778742.1, 384 aa), MRB58_RS20935 (WP_244779016.1, 405 aa)
- AcpP, Acyl carrier protein (COG0236): MRB58_RS08380 (WP_244781264.1, 2804 aa), MRB58_RS18890 (WP_075221129.1, 79 aa), MRB58_RS19525 (WP_244778759.1, 2435 aa), MRB58_RS21260 (WP_244779081.1, 585 aa)
